XMP biosynthesis via de novo pathway in Plasticicumulans lactativorans

Class: Purine metabolism. Proteins placed by automatic annotation (unreviewed entries).

Sub-pathway: XMP from IMP
Step 1 of 1: IMP dehydrogenase (EC 1.1.1.205). Genes: guaB (EV699_11248, A0A4R2L2X6)
  IMP + NAD(+) + H2O = XMP + NADH + H(+) [RHEA:11708]
